Organism: Prunella fulvescens. Proteins placed by automatic annotation (unreviewed entries).

Sub-pathway: alpha-D-mannose 1-phosphate from D-fructose 6-phosphate
Step 1 of 2: mannose-6-phosphate isomerase (EC 5.3.1.8). Genes: Mpi (PRUFUL_R12308, A0A7L2ZWD2)
  D-mannose 6-phosphate = D-fructose 6-phosphate [RHEA:12356]
Step 2 of 2: phosphomannomutase (EC 5.4.2.8). Genes: Pmm2 (PRUFUL_R00645, A0A7L2ZDL7), Pmm1 (PRUFUL_R01752, A0A7L2ZM09)
  alpha-D-mannose 1-phosphate = D-mannose 6-phosphate [RHEA:11140]

Not placed at a step:
Other members. Genes: Gmppba (PRUFUL_R07356, A0A7L3A3Y7)

Pathway: GDP-alpha-D-mannose biosynthesis (nucleotide-sugar biosynthesis) in Prunella fulvescens.
